One subsystem of Path2Models BMID000000140258, a genome-scale metabolic model of Branchiostoma floridae: 14 reactions and 20 genes.
The model assigns no subsystems; reactions are grouped by the KEGG pathway of their KEGG reaction, so a group may be only a fragment of its pathway. Arrows are two-way because the pipeline did not curate directions.

1. D-Ribulose-5-phosphate 3-epimerase, EC 5.1.3.1
   D-xylulose 5-phosphate(2-) ⇌ D-ribulose 5-phosphate(2-)  (intracellular)
   Genes: BRAFLDRAFT_240147

2. beta-D-glucuronoside glucuronosohydrolase, EC 3.2.1.31
   acceptor beta-D-glucuronoside + H2O ⇌ D-glucopyranuronate + a primary alcohol  (intracellular)
   Genes: BRAFLDRAFT_59392

3. UDPglucuronate beta-D-glucuronosyltransferase (acceptor-unspecific), EC 2.4.1.17
   acceptor beta-D-glucuronoside + UDP ⇌ a primary alcohol + UDP-alpha-D-glucuronate(3-)  (intracellular)
   Genes: BRAFLDRAFT_124872 or BRAFLDRAFT_220053 or BRAFLDRAFT_63761 or BRAFLDRAFT_63938 or BRAFLDRAFT_79157 or BRAFLDRAFT_83810

4. UDP-glucose:NAD+ 6-oxidoreductase, EC 1.1.1.22
   H2O + UDP-D-glucose(2-) + 2 NAD(+) ⇌ 3 H(+) + 2 NADH(2-) + UDP-alpha-D-glucuronate(3-)  (intracellular)
   Genes: BRAFLDRAFT_126506

5. L-Arabitol:NAD+ 1-oxidoreductase, EC 1.1.1.21
   H(+) + NADH(2-) + L-arabinopyranose ⇌ NAD(+) + L-arabinitol  (intracellular)
   Genes: BRAFLDRAFT_122465

6. L-Arabitol:NADP+ 1-oxidoreductase, EC 1.1.1.21
   H(+) + L-arabinopyranose + NADPH ⇌ NADP(+) + L-arabinitol  (intracellular)
   Genes: BRAFLDRAFT_122465

7. Xylitol:NADP+ 4-oxidoreductase (L-xylulose-forming), EC 1.1.1.10
   H(+) + NADPH + L-Xylulose ⇌ NADP(+) + xylitol  (intracellular)
   Genes: BRAFLDRAFT_200527

8. xylitol:NADP+ oxidoreductase, EC 1.1.1.21, 1.1.1.307
   H(+) + D-xylose + NADPH ⇌ NADP(+) + xylitol  (intracellular)
   Genes: BRAFLDRAFT_122465

9. D-xylose:NADP+ 1-oxidoreductase, EC 1.1.1.179, 1.1.1.47, 1.3.1.20
   H(+) + D-xylono-1,5-lactone + NADPH ⇌ D-xylose + NADP(+)  (intracellular)
   Genes: BRAFLDRAFT_212150 or BRAFLDRAFT_212312 or BRAFLDRAFT_278468

10. 2,5-dioxopentanoate:NADP+ 5-oxidoreductase, EC 1.2.1.-, 1.2.1.26, 1.2.1.3
   H2O + NADP(+) + 2,5-dioxopentanoate ⇌ 2 H(+) + 2-oxoglutarate + NADPH  (intracellular)
   Genes: BRAFLDRAFT_230530 or BRAFLDRAFT_290854

11. D-xylose aldose-ketose-isomerase, EC 5.3.1.5
   D-xylose ⇌ D-Xylulose  (intracellular)
   Genes: BRAFLDRAFT_123545

12. ATP:D-xylulose 5-phosphotransferase, EC 2.7.1.17
   H(+) + D-xylulose 5-phosphate(2-) + ADP ⇌ ATP + D-Xylulose  (intracellular)
   Genes: BRAFLDRAFT_124284

13. L-Gulonate:NAD+ 3-oxidoreductase, EC 1.1.1.45
   L-gulonate + NAD(+) ⇌ H(+) + NADH(2-) + 3-dehydro-L-gulonate  (intracellular)
   Genes: BRAFLDRAFT_116612

14. ATP:D-glucuronate 1-phosphotransferase, EC 2.7.1.43
   H(+) + 1-phosphonato-alpha-D-glucuronate(3-) + ADP ⇌ D-glucopyranuronate + ATP  (intracellular)
   Genes: BRAFLDRAFT_113468

Genes: BRAFLDRAFT_240147, BRAFLDRAFT_59392, BRAFLDRAFT_124284, BRAFLDRAFT_123545, BRAFLDRAFT_122465, BRAFLDRAFT_200527, BRAFLDRAFT_116612, BRAFLDRAFT_124872, BRAFLDRAFT_220053, BRAFLDRAFT_63761, BRAFLDRAFT_63938, BRAFLDRAFT_79157, BRAFLDRAFT_83810, BRAFLDRAFT_126506, BRAFLDRAFT_113468, BRAFLDRAFT_212150, BRAFLDRAFT_212312, BRAFLDRAFT_278468, BRAFLDRAFT_230530, BRAFLDRAFT_290854

Subsystem: Pentose and glucuronate interconversions